Organism: Mus musculus (translated from human by orthology)

Regulation collected from pathway and interaction resources:
1. Foxp3 (Forkhead box protein P3) regulates transcription of [this gene product] [HTRIdb; PMID 20554955]
2. Binding partners, no direction known: Nol12 [HPRD, SPIKE; PMID 16169070, 17145710]

Target: P33monox
Identifier: Q9DBN4
Protein name: Putative monooxygenase p33MONOX